Organism: Flavobacterium degerlachei. Proteins placed by automatic annotation (unreviewed entries).

Member: N-acylneuraminate cytidylyltransferase (EC 2.7.7.43). Genes: SAMN05444338_104170 (A0A1H2VWF0)
  an N-acylneuraminate + CTP = a CMP-N-acyl-beta-neuraminate + diphosphate [RHEA:11344]

Pathway: N-acetylneuraminate metabolism (amino-sugar metabolism) in Flavobacterium degerlachei.
